Cationic antimicrobial peptide (CAMP) resistance - Persicobacter psychrovividus
KEGG pathway ppsv01503
Organism: Persicobacter psychrovividus (Prokaryotes > Bacteria > Bacteroidota > Persicobacter)
Genes are placed on KEGG's reference pathway by orthology. The organism may not use every step.
Class: Human Diseases > Drug resistance: antimicrobial

Interactions and regulation (reference wiring, genes placed by orthology)
PEPS_31930 [cpxR] induces expression of PEPS_00230 [amiABC] group (PEPS_00230 [amiABC], PEPS_06500 [amiABC], PEPS_30230 [amiABC], PEPS_47360 [amiABC]).
PEPS_31330 [acrA] group (PEPS_31330 [acrA], PEPS_31610 [acrA], PEPS_38570 [acrA], PEPS_45150 [acrA]) binds PEPS_31320 [acrB] group (PEPS_31320 [acrB], PEPS_31600 [acrB], PEPS_38560 [acrB], PEPS_45140 [acrB]).
The complex of PEPS_31330 [acrA] group + PEPS_31320 [acrB] group binds PEPS_03950 [tolC] group (PEPS_03950 [tolC], PEPS_10700 [tolC], PEPS_12090 [tolC], PEPS_15900 [tolC], PEPS_27210 [tolC], PEPS_33930 [tolC]).
lpxA activates KDO2-lipid A.

Genes
PEPS_00230: N-acetylmuramoyl-L-alanine amidase [K01448; EC 3.5.1.28]
PEPS_06500: hypothetical protein [K01448; EC 3.5.1.28]
PEPS_30230: N-acetylmuramoyl-L-alanine amidase [K01448; EC 3.5.1.28]
PEPS_47360: N-acetylmuramoyl-L-alanine amidase [K01448; EC 3.5.1.28]
PEPS_31330: MexE family multidrug efflux RND transporter periplasmic adaptor subunit [K03585]
PEPS_31610: acriflavin resistance protein [K03585]
PEPS_38570: hemolysin secretion protein D [K03585]
PEPS_45150: hemolysin D [K03585]
PEPS_31320: multidrug efflux RND transporter permease subunit [K18138]
PEPS_31600: multidrug efflux RND transporter permease subunit [K18138]
PEPS_38560: hypothetical protein [K18138]
PEPS_45140: multidrug transporter AcrB [K18138]
PEPS_03950: membrane protein [K12340]
PEPS_10700: outer membrane protein [K12340]
PEPS_12090: transporter [K12340]
PEPS_15900: transporter [K12340]
PEPS_27210: outer membrane protein [K12340]
PEPS_33930: transporter [K12340]
lpxA (PEPS_19950): acyl-[acyl-carrier-protein]--UDP-N-acetylglucosamine O-acyltransferase [K00677; EC 2.3.1.129]
PEPS_31930: hypothetical protein [K07662]
